One subsystem of EMBL GEMs Gloeomargarita lithophora Alchichica D10, a genome-scale metabolic model of Gloeomargarita lithophora Alchichica D10: 3 reactions.
The model file names no subsystems; reactions are grouped by the subsystem or pathway that their identifiers have in BiGG, VMH, KEGG or MetaCyc, so a group may be only a fragment of its pathway.

- Alpha-D-Galactose 1-phosphate + H+ + UTP <-> Diphosphate + UDPgalactose in the cytosol. Galactose 1 phosphate uridylyltransferase (EC 2.7.7.64), no gene assigned.
- H2O + Tryptophanyl-beta-D-glucuronide -> D-Glucuronate + H+ + L-Tryptophan in the cytosol. Beta-glucuronidase (tryptophanyl), no gene assigned.
- L-Tryptophan + UDP-D-glucuronate <-> UDP + Tryptophanyl-beta-D-glucuronide in the cytosol. Glucuronosyltransferase (tryptophanyl), no gene assigned.

Subsystem: Galactose metabolism